Organism: Hansschlegelia quercus. Proteins placed by automatic annotation (unreviewed entries).

Sub-pathway: 2-oxobutanoate from L-threonine
Step 1 of 1: threonine ammonia-lyase (EC 4.3.1.19). Genes: ilvA (EYR15_03490, A0A4Q9GLC6)
  L-threonine = 2-oxobutanoate + NH4(+) [RHEA:22108]

Sub-pathway: 2-oxobutanoate from pyruvate
Step 1 of 3: (R)-citramalate synthase (EC 2.3.3.21). Genes: EYR15_06140 (A0A4Q9GLW3)
  pyruvate + acetyl-CoA + H2O = (3R)-citramalate + CoA + H(+) [RHEA:19045]

Sub-pathway: L-isoleucine from 2-oxobutanoate
Step 1 of 4: acetolactate synthase (EC 2.2.1.6). Genes: EYR15_01880 (A0A4Q9GLV3), ilvN (EYR15_01875, A0A4V6MTL4)
  2 pyruvate + H(+) = (2S)-2-acetolactate + CO2 [RHEA:25249]
Step 2 of 4: ketol-acid reductoisomerase (NADP(+)) (EC 1.1.1.86); ketol-acid reductoisomerase [NAD(P)(+)] (EC 1.1.1.383). Genes: ilvC (EYR15_01855, A0A4Q9GKU0)
  (2R)-2,3-dihydroxy-3-methylbutanoate + NADP(+) = (2S)-2-acetolactate + NADPH + H(+) [RHEA:22068]
  (2R,3R)-2,3-dihydroxy-3-methylpentanoate + NADP(+) = (S)-2-ethyl-2-hydroxy-3-oxobutanoate + NADPH + H(+) [RHEA:13493]
Step 3 of 4: dihydroxy-acid dehydratase (EC 4.2.1.9). Genes: ilvD (EYR15_05090, A0A4Q9GNA0)
  (2R,3R)-2,3-dihydroxy-3-methylpentanoate = (S)-3-methyl-2-oxopentanoate + H2O [RHEA:27694]
  (2R)-2,3-dihydroxy-3-methylbutanoate = 3-methyl-2-oxobutanoate + H2O [RHEA:24809]
Step 4 of 4: branched-chain-amino-acid transaminase (EC 2.6.1.42). Genes: ilvE (EYR15_13430, A0A4Q9GE32)
  L-leucine + 2-oxoglutarate = 4-methyl-2-oxopentanoate + L-glutamate [RHEA:18321]
  L-valine + 2-oxoglutarate = 3-methyl-2-oxobutanoate + L-glutamate [RHEA:24813]
  L-isoleucine + 2-oxoglutarate = (S)-3-methyl-2-oxopentanoate + L-glutamate [RHEA:24801]

Pathway: L-isoleucine biosynthesis (amino-acid biosynthesis) in Hansschlegelia quercus.
